D-ribose degradation in Exiguobacterium chiriqhucha RW-2

Class: Carbohydrate metabolism. Proteins placed by automatic annotation (unreviewed entries).

Sub-pathway: D-ribose 5-phosphate from beta-D-ribopyranose
Step 1 of 2: D-ribose pyranase (EC 5.4.99.62). Genes: rbsD (M467_08820, U1LXJ7)
  beta-D-ribopyranose = beta-D-ribofuranose [RHEA:25432]
Step 2 of 2: ribokinase (EC 2.7.1.15). Genes: rbsK (M467_08815, U1LIW0)
  D-ribose + ATP = D-ribose 5-phosphate + ADP + H(+) [RHEA:13697]
